A KEGG organism pathway
Organism: Alteromonas macleodii English Channel 673 (Prokaryotes > Bacteria > other Gammaproteobacteria > Alteromonas)
Projected from a reference pathway through KEGG orthologs, so not all of it need apply to this organism.

[Genes]
- secY (AMEC673_16930): preprotein translocase subunit SecY [K03076]
- AMEC673_17705: Preprotein translocase subunit SecE [K03073]
- AMEC673_08775: protein-export membrane protein secG [K03075]
- secD (AMEC673_13255): preprotein translocase subunit SecD [K03072]
- AMEC673_13250: protein-export membrane protein SecF [K03074]
- AMEC673_03765: bifunctional preprotein translocase subunit SecD/SecF [K12257]
- yajC (AMEC673_13260): preprotein translocase subunit YajC [K03210]
- AMEC673_19575: inner membrane protein, 60 kDa [K03217]
- AMEC673_14475: preprotein translocase subunit SecA [K03070; EC 7.4.2.8]
- AMEC673_01960: preprotein translocase subunit SecB [K03071]
- AMEC673_05915: signal recognition particle protein [K03106; EC 3.6.5.4]
- AMEC673_17415: signal recognition particle GTPase [K03110]
- tatA (AMEC673_02070): twin arginine translocase protein A [K03116]
- AMEC673_02075: sec-independent translocase [K03117]
- AMEC673_02080: Sec-independent periplasmic protein translocation protein TatC [K03118]
- AMEC673_12470: signal peptidase I [K03100; EC 3.4.21.89]
- AMEC673_12815: signal peptidase I [K03100; EC 3.4.21.89]
- AMEC673_12950: lipoprotein signal peptidase [K03101; EC 3.4.23.36]

The pathway described above: Protein export - Alteromonas macleodii English Channel 673
KEGG pathway amg03060
Class: Genetic Information Processing > Folding, sorting and degradation
